Amino sugar and nucleotide sugar metabolism in unclassified Succinatimonas (metagenomic species pangenome msp_2209)
Subsystem of Gut microbiome atlas model msp_2209, a genome-scale metabolic model of unclassified Succinatimonas (metagenomic species pangenome msp_2209). It holds 7 reactions.
The model file names no subsystems; reactions are grouped by the subsystem or pathway that their identifiers have in BiGG, VMH, KEGG or MetaCyc, so a group may be only a fragment of its pathway.

reaction | equation | compartment | EC | gene rule | PMID
rxn01439: ATP:D-glucosamine phosphotransferase | ATP + GLUM → ADP + D-Glucosamine phosphate | cytosol | 2.7.1.1, 2.7.1.8 | - | -
rxn01485: D-Glucosamine 1-phosphate 1,6-phosphomutase | D-Glucosamine1-phosphate ⇌ D-Glucosamine phosphate | cytosol | 5.4.2.10, 5.4.2.2 | - | -
rxn03638: Acetyl-CoA:D-glucosamine-1-phosphate N-acetyltransferase | Acetyl-CoA + D-Glucosamine1-phosphate → CoA + H+ + N-Acetyl-D-glucosamine1-phosphate | cytosol | 2.3.1.157, 2.3.1.4 | - | -
rxn00293: UTP:N-acetyl-alpha-D-glucosamine-1-phosphate uridylyltransferase | UTP + N-Acetyl-D-glucosamine1-phosphate ⇌ PPi + UDP-N-acetylglucosamine | cytosol | 2.7.7.23 | - | -
rxn00461: Phosphoenolpyruvate:UDP-N-acetyl-D-glucosamine | UDP-N-acetylglucosamine + Phosphoenolpyruvate ⇌ Phosphate + H+ + UDP-N-acetylglucosamine enolpyruvate | cytosol | 2.5.1.7 | - | -
rxn02285: UDP-N-acetylmuramate:NADP+ oxidoreductase | NADPH + H+ + UDP-N-acetylglucosamine enolpyruvate → NADP + UDP-MurNAc | cytosol | 1.1.1.158 | - | -
rxn14191: Protein-N(pai)-phosphohistidine:sugar N(pai)-phosphotransferase | N-Acetylmuramate + Protein N-pros-phosphohistidine ⇌ Protein histidine + MurNAc 6-phosphate | cytosol | 2.7.1.69 | - | -